Degradation of flavonoids - Enterobacter sichuanensis
KEGG pathway esh00946
Organism: Enterobacter sichuanensis (Prokaryotes > Bacteria > Enterobacteria > Enterobacter)
Derived from the reference map by orthology, which does not show that the pathway is active here.
Class: Metabolism > Biosynthesis of other secondary metabolites

Flavonoids are polyphenolic compounds with the C6-C3-C6 skeleton structure. Natural flavonoids, including their O-glycoside and C-glycoside forms, are synthesized as plant secondary metabolites and thus ubiquitously found in foods of plant origin. Because of the potential health benefits of dietary flavonoids, there has been much interest in characterizing the involvement of gut microbiome and identifying key metabolites and their interactions. For example, equol metabolized from soy products is known to have estrogenic activity.

[Reactions]
  Daidzin => Daidzein. Daidzin + H2O <=> Daidzein + beta-D-Glucose (R13051, EC 3.2.1.21). Catalysed by beta-glucosidase: C1N69_15320.
  Genistin => Genistein. Genistin + H2O <=> Genistein + beta-D-Glucose (R13052, EC 3.2.1.21). Catalysed by beta-glucosidase: C1N69_15320.
  Isoquercitrin => Quercetin. Isoquercitrin + H2O <=> Quercetin + beta-D-Glucose (R13065, EC 3.2.1.21). Catalysed by beta-glucosidase: C1N69_15320.
  Naringenin 7-O-beta-D-glucoside => Naringenin. Naringenin 7-O-beta-D-glucoside + H2O <=> Naringenin + beta-D-Glucose (R13081, EC 3.2.1.21). Catalysed by beta-glucosidase: C1N69_15320.

[Compounds on the reference map, across all species]
Oxaloacetate; Quercetin; Naringenin; 4-Hydroxyphenylacetate; Phloretin; Dihydrokaempferol; 3,4-Dihydroxyphenylacetate; Apigenin; Luteolin; Taxifolin; Phloretate; Phloroglucinol; Isoquercitrin; Rutin; Eriodictyol; Kaempferol; Genistein; Naringenin 7-O-beta-D-glucoside; Genistin; Naringin; Daidzein; Daidzin; 3,4-Dihydroxyphenylpropanoate; Puerarin; 4-Hydroxycinnamoylmethane; Equol; Dihydrogenistein; Alphitonin; Maesopsin; (R)-Dihydrodaidzein; (S)-Dihydrodaidzein; (3S,4R)-Tetrahydrodaidzein; O-Desmethylangolensin; 6'-Hydroxy-O-desmethylangolensin; 3-Hydroxyphloretin; 5,7,8-Trihydroxy-2-(4-hydroxyphenyl)-2,3-dihydro-4H-chromen-4-one; (2E,4E)-2,4-Dihydroxy-4-[6-(4-hydroxyphenyl)-2,4-dioxodihydro-2H-pyran-3(4H)-ylidene]but-2-enoate; 5-(4-Hydroxyphenyl)-3-oxovalero-delta-lactone; 5-Hydroxy-5-(4-hydroxyphenyl)-3-oxopentanoate; 4-Hydroxy-4-(4-hydroxyphenyl)-butan-2-one

[Related pathways]
  Citrate cycle (TCA cycle)
